Cellular respiration > tricarboxylic acid cycle > succinate dehydrogenase complex > components > component SDH5
Asparagus officinalis, MapMan bin assignment (PLAZA 5.0)

Identifier: 2.3.6.1.5
Parent bin: Cellular respiration > tricarboxylic acid cycle > succinate dehydrogenase complex > components

Genes assigned to this bin (2):
- evm.TU.AsparagusV1_02.1006.V1.1
- evm.TU.AsparagusV1_Unassigned.1114.V1.1
